Pathway: Methane metabolism - Angustibacter sp. McL0619
KEGG pathway angu00680
Organism: Angustibacter sp. McL0619
The steps and any description are KEGG's general ones. This genome's genes are matched to them by orthology.
Only part of this genome's gene assignments is listed here.
Class: Metabolism > Energy metabolism

Methane is metabolized principally by methanotrophs and methanogens in the global carbon cycle. Methanotrophs consume methane as the only source of carbon, while methanogens produce methane as a metabolic byproduct. Methylotrophs, which are microorganisms that can obtain energy for growth by oxidizing one-carbon compounds, such as methanol and methane, are situated between methanotrophs and methanogens. Methanogens can obtain energy for growth by converting a limited number of substrates to methane under anaerobic conditions. Three types of methanogenic pathways are known: CO2 to methane, methanol to methane, and acetate to methane. Methanogens use 2-mercaptoethanesulfonate (CoM; coenzyme M) as the terminal methyl carrier in methanogenesis and have four enzymes for CoM biosynthesis. Coenzyme B-Coenzyme M heterodisulfide reductase (Hdr), requiring for the final reaction steps of methanogenic pathway, is divided into two types: cytoplasmic HdrABC in most methanogens and membrane-bound HdrED in Methanosarcina species. In methanotrophs and methyltrophs methane is oxidized to form formaldehyde, which is at the diverging point for further oxidation to CO2 for energy source and assimilation for biosynthesis. There are three pathways that convert formaldehyde to C2 or C3 compounds: serine pathway, ribulose monophosphate pathway, and xylulose monophosphate pathway. The first two pathways are found in prokaryotes and the third is found in yeast. As a special case of methylotrophs, various amines can be used as carbon sources in trimethylamine metabolism.

## Reactions
* D-Fructose 1,6-bisphosphate => D-Fructose 6-phosphate. D-Fructose 1,6-bisphosphate + H2O <=> D-Fructose 6-phosphate + Orthophosphate (R00762, EC 3.1.3.11). Catalysed by fructose-1,6-bisphosphatase II: glpX (ACPPVT_05215).
